Glycerol degradation via glycerol kinase pathway in Luteipulveratus halotolerans

Class: Polyol metabolism. Proteins placed by automatic annotation (unreviewed entries).

Sub-pathway: sn-glycerol 3-phosphate from glycerol
Step 1 of 1: glycerol kinase (EC 2.7.1.30). Genes: glpK (VV01_00750, A0A0L6CN01)
  glycerol + ATP = sn-glycerol 3-phosphate + ADP + H(+) [RHEA:21644]
